L-cysteine biosynthesis in Paraliobacillus ryukyuensis

Class: Amino-acid biosynthesis. Proteins placed by automatic annotation (unreviewed entries).

Sub-pathway: L-cysteine from L-serine
Step 1 of 2: serine O-acetyltransferase (EC 2.3.1.30). Genes: DES48_11282 (A0A366DT73)
  L-serine + acetyl-CoA = O-acetyl-L-serine + CoA [RHEA:24560]
Step 2 of 2: cysteine synthase (EC 2.5.1.47). Genes: DES48_1205 (A0A366DPK3), DES48_101390 (A0A366EJI1)
  O-acetyl-L-serine + hydrogen sulfide = L-cysteine + acetate [RHEA:14829]
